Clusters of the STRING functional association network
Organism: Glutamicibacter arilaitensis Re117
Each line gives the genes, then the name.

AARI_RS15380, AARI_RS15385, AARI_RS15390, nirD, nirB -> BFD-like [2Fe-2S]-binding domain, and Nitrate transporter
AARI_RS02945, AARI_RS02950, AARI_RS02955, AARI_RS02970, AARI_RS05575, AARI_RS05580 -> Mixed, incl. Response to nitrosative stress, and 2 iron, 2 sulfur cluster binding
AARI_RS01635, AARI_RS01640, AARI_RS02810, metB, metE, AARI_RS04000, metB-2, AARI_RS05195, metX, AARI_RS05940, luxS, AARI_RS06820, AARI_RS06825, AARI_RS06830, AARI_RS06835, AARI_RS07625, cysC, cysQ, cysD, cysN, cysE, cysK, AARI_RS09760, AARI_RS09990, cobA, AARI_RS10000, AARI_RS10005, AARI_RS10010, cysN-2, cysD-2, cysH, sir, AARI_RS10035, AARI_RS10040, AARI_RS10770, AARI_RS10775, ybaK, AARI_RS10785, metB-3, AARI_RS12995 -> Sulfur metabolism, and Cysteine and methionine metabolism
AARI_RS01635, AARI_RS01640, metB, metE, AARI_RS04000, metB-2, AARI_RS05195, metX, AARI_RS05940, luxS, AARI_RS07625, cysC, cysQ, cysD, cysN, cysE, cysK, AARI_RS09760, AARI_RS09990, cobA, AARI_RS10000, AARI_RS10005, AARI_RS10010, cysN-2, cysD-2, cysH, sir, AARI_RS10035, AARI_RS10040, metB-3, AARI_RS12995 -> Sulfur metabolism, and Cysteine and methionine metabolism
AARI_RS01635, AARI_RS01640, metB, metE, AARI_RS04000, metB-2, AARI_RS05195, metX, AARI_RS05940, luxS, AARI_RS07625, cysE, cysK, AARI_RS09760, metB-3, AARI_RS12995 -> Cysteine metabolic process, and Methionine metabolic process
metB, metE, AARI_RS04000, metB-2, AARI_RS05195, metX, cysE, cysK, AARI_RS09760, metB-3, AARI_RS12995 -> Cysteine metabolic process
metE, AARI_RS04000, metB-2, metB-3, AARI_RS12995 -> Cys/Met metabolism, pyridoxal phosphate-dependent enzyme, and Uroporphyrinogen decarboxylase (URO-D)
cysC, cysQ, cysD, cysN, AARI_RS09990, cobA, AARI_RS10000, AARI_RS10005, AARI_RS10010, cysN-2, cysD-2, cysH, sir, AARI_RS10035 -> Mixed, incl. Sulfate assimilation, and Sulphate adenylyltransferase, large subunit
AARI_RS09990, cobA, cysH, sir, AARI_RS10035 -> Sulfate assimilation, and Siroheme metabolic process
cysC, cysD, cysN, cysN-2, cysD-2 -> Adenylyltransferase complex
AARI_RS02810, AARI_RS10770, AARI_RS10775, ybaK, AARI_RS10785 -> Mixed, incl. Sulfur carrier activity, and Thiosulfate sulfurtransferase activity
ssuC, ssuA, ssuB, AARI_RS01700, AARI_RS01705, AARI_RS01755, AARI_RS01760, AARI_RS01820, AARI_RS03255, AARI_RS03590, AARI_RS03980, AARI_RS03990, AARI_RS03995, AARI_RS19630, AARI_RS07405, AARI_RS07410, AARI_RS07415, AARI_RS07420, AARI_RS10165, AARI_RS15165, AARI_RS16025, AARI_RS17170, AARI_RS17175, AARI_RS17495, AARI_RS17500, AARI_RS18060 -> Mixed, incl. Luciferase-like domain, and Acyl-CoA dehydrogenase, C-terminal domain
pheS, pheT, tyrS, aspS, hisS, valS -> phenylalanyl-tRNA aminoacylation, and Aminoacyl-tRNA synthetase
ssuC, ssuA, ssuB, AARI_RS01700, AARI_RS01705, AARI_RS01755, AARI_RS01760, AARI_RS01820, AARI_RS03590, AARI_RS19630, AARI_RS07405, AARI_RS07410, AARI_RS07415, AARI_RS07420, AARI_RS10165, AARI_RS15165, AARI_RS17495, AARI_RS17500, AARI_RS18060 -> Mixed, incl. Acyl-CoA dehydrogenase, C-terminal domain, and Luciferase-like domain
ssuC, ssuA, ssuB, AARI_RS01700, AARI_RS01705, AARI_RS01755, AARI_RS01760, AARI_RS01820, AARI_RS15165, AARI_RS17495, AARI_RS17500 -> Acyl-CoA dehydrogenase, C-terminal domain, and Nitrilotriacetate monooxygenase component A/pristinamycin IIA synthase subunit A
ssuC, ssuA, ssuB, AARI_RS01755, AARI_RS01760, AARI_RS15165 -> Sulfur metabolism, and Nitrilotriacetate monooxygenase component A/pristinamycin IIA synthase subunit A
AARI_RS01700, AARI_RS01705, AARI_RS01820, AARI_RS17495, AARI_RS17500 -> Acyl-CoA dehydrogenase, C-terminal domain, and Nitrilotriacetate monooxygenase component A/pristinamycin IIA synthase subunit A
AARI_RS03590, AARI_RS19630, AARI_RS07405, AARI_RS07410, AARI_RS07415, AARI_RS07420 -> Mixed, incl. Oxidoreductase activity, acting on a sulfur group of donors, NAD(P) as acceptor, and NADPH-dependent FMN reductase
AARI_RS00660, AARI_RS04010, AARI_RS04015, AARI_RS04345, AARI_RS04350, paaB, paaK, paaJ, paaI, paaH, paaG, AARI_RS13165, ptrB, AARI_RS19330, paaD, paaF, AARI_RS13200, AARI_RS13205, paaN, AARI_RS15065, AARI_RS17375, AARI_RS17380, AARI_RS17385, AARI_RS17400, AARI_RS17405, AARI_RS17410 -> Mixed, incl. Phenylalanine metabolism, and Carbonate dehydratase activity
AARI_RS00660, paaB, paaK, paaJ, paaI, paaH, paaG, AARI_RS13165, ptrB, AARI_RS19330, paaD, paaF, AARI_RS13200, AARI_RS13205, paaN -> Phenylalanine metabolism, and dephospho-CoA kinase activity
AARI_RS00660, paaB, paaK, paaJ, paaI, paaH, paaG, paaD, paaF, paaN -> Phenylalanine metabolism
paaK, paaJ, paaI, paaH, paaG -> Phenylacetate catabolic process, and Oxidoreductase FAD/NAD(P)-binding
AARI_RS04010, AARI_RS04015, AARI_RS04345, AARI_RS04350, AARI_RS15065, AARI_RS17375, AARI_RS17380, AARI_RS17385, AARI_RS17400, AARI_RS17405, AARI_RS17410 -> Mixed, incl. Carbonate dehydratase activity, and Oxaloacetate metabolic process
AARI_RS15065, AARI_RS17385, AARI_RS17400, AARI_RS17405, AARI_RS17410 -> Oxaloacetate metabolic process, and 3-hydroxyacyl-[acyl-carrier-protein] dehydratase activity
AARI_RS04010, AARI_RS04015, AARI_RS04345, AARI_RS04350, AARI_RS17380 -> Carbonate dehydratase activity
AARI_RS09040, AARI_RS09045, rrmA, def-2, zapE, AARI_RS09065, AARI_RS18620, AARI_RS09075, AARI_RS12035, AARI_RS12040, AARI_RS12045, AARI_RS12050, AARI_RS12055 -> Mostly uncharacterized, incl. Band 7 domain, and ATPase, AFG1-like
AARI_RS09040, AARI_RS09045, rrmA, def-2, zapE -> Mixed, incl. Band 7 domain, and ATPase, AFG1-like
AARI_RS09075, AARI_RS12035, AARI_RS12040, AARI_RS12045, AARI_RS12050, AARI_RS12055 -> Mixed, incl. Domain of unknown function (DUF3817), and Alpha/beta hydrolase fold
AARI_RS02105, AARI_03430, AARI_RS02115, AARI_RS02475, AARI_RS02480, AARI_RS02485, AARI_RS02490, AARI_RS02495, AARI_RS02500, AARI_RS04050, AARI_RS04055, AARI_RS04060, AARI_RS04065, trpS, AARI_RS04080, AARI_RS07795, AARI_RS07800, AARI_RS09960, AARI_RS09965, AARI_RS09970, AARI_RS09975, AARI_RS09980, AARI_RS19920, AARI_RS11545, AARI_RS12825, AARI_RS12830, AARI_RS12835, AARI_RS12840, AARI_RS12845, AARI_RS14260, AARI_RS14395, AARI_RS14400, AARI_RS14405, AARI_RS14410, AARI_RS14415, AARI_RS14420, AARI_RS15330, AARI_RS15465, AARI_RS15470, AARI_RS15475, AARI_RS15480, AARI_RS15485, AARI_RS16515, AARI_RS16520, AARI_RS16525, AARI_RS16530 -> Mixed, incl. Phosphorelay signal transduction system, and PspC domain
AARI_RS02105, AARI_03430, AARI_RS02115, AARI_RS04050, AARI_RS04055, AARI_RS04060, AARI_RS04065, trpS, AARI_RS04080, AARI_RS07795, AARI_RS07800, AARI_RS09960, AARI_RS09965, AARI_RS09970, AARI_RS09975, AARI_RS09980, AARI_RS19920, AARI_RS11545, AARI_RS12825, AARI_RS12830, AARI_RS12835, AARI_RS12840, AARI_RS12845, AARI_RS14260, AARI_RS14395, AARI_RS14400, AARI_RS14405, AARI_RS14410, AARI_RS14415, AARI_RS14420, AARI_RS15330, AARI_RS15465, AARI_RS15470, AARI_RS15475, AARI_RS15480, AARI_RS15485, AARI_RS16515, AARI_RS16520, AARI_RS16525, AARI_RS16530 -> Mixed, incl. Phosphorelay signal transduction system, and PspC domain
AARI_RS02105, AARI_03430, AARI_RS02115, AARI_RS07795, AARI_RS07800, AARI_RS09960, AARI_RS09965, AARI_RS09970, AARI_RS09975, AARI_RS09980, AARI_RS19920, AARI_RS11545, AARI_RS12825, AARI_RS12830, AARI_RS12835, AARI_RS12840, AARI_RS12845, AARI_RS14260, AARI_RS14395, AARI_RS14400, AARI_RS14405, AARI_RS14410, AARI_RS14415, AARI_RS14420, AARI_RS15330, AARI_RS15465, AARI_RS15470, AARI_RS15475, AARI_RS15480, AARI_RS15485, AARI_RS16515, AARI_RS16520, AARI_RS16525, AARI_RS16530 -> Mixed, incl. Phosphorelay signal transduction system, and PspC domain
AARI_RS02105, AARI_03430, AARI_RS02115, AARI_RS07795, AARI_RS07800, AARI_RS09960, AARI_RS09965, AARI_RS09970, AARI_RS09975, AARI_RS09980, AARI_RS14260, AARI_RS14395, AARI_RS14400, AARI_RS14405, AARI_RS14410, AARI_RS14415, AARI_RS14420, AARI_RS15465, AARI_RS15470, AARI_RS15475, AARI_RS15480, AARI_RS15485, AARI_RS16515, AARI_RS16520, AARI_RS16525 -> Mixed, incl. Histidine kinase, and Helix_turn_helix, Lux Regulon
AARI_RS02105, AARI_03430, AARI_RS02115, AARI_RS07795, AARI_RS07800, AARI_RS14260, AARI_RS14395, AARI_RS14400, AARI_RS14405, AARI_RS14410, AARI_RS14415, AARI_RS14420, AARI_RS15465, AARI_RS15470, AARI_RS15475, AARI_RS15480, AARI_RS15485, AARI_RS16515, AARI_RS16520, AARI_RS16525 -> Mixed, incl. Histidine kinase, and Helix_turn_helix, Lux Regulon
AARI_RS02105, AARI_03430, AARI_RS02115, AARI_RS07795, AARI_RS07800, AARI_RS14260, AARI_RS15465, AARI_RS15470, AARI_RS15475, AARI_RS15480, AARI_RS15485, AARI_RS16515, AARI_RS16520, AARI_RS16525 -> Histidine kinase, and Helix_turn_helix, Lux Regulon
AARI_RS07795, AARI_RS07800, AARI_RS14260, AARI_RS16515, AARI_RS16520, AARI_RS16525 -> Histidine kinase, and Helix_turn_helix, Lux Regulon
fur, AARI_RS03090, greA, mfd, AARI_RS06360, rpoE, AARI_RS06815, rbpA, rpoZ, rpoD, rpoA, rpoC, rpoB -> Mixed, incl. RNA polymerase, and Enzyme binding
AARI_RS15465, AARI_RS15470, AARI_RS15475, AARI_RS15480, AARI_RS15485 -> Mixed, incl. DedA family, and Histidine kinase
AARI_RS03090, AARI_RS06360, rpoE, rbpA, rpoZ, rpoD, rpoC, rpoB -> RNA polymerase, and Sigma-70, region 4
AARI_RS14400, AARI_RS14405, AARI_RS14410, AARI_RS14415, AARI_RS14420 -> Mixed, incl. ABC-2 family transporter protein, and Histidine kinase
AARI_RS09960, AARI_RS09965, AARI_RS09970, AARI_RS09975, AARI_RS09980 -> Mixed, incl. Sterol-sensing domain, and Protein of unknown function DUF421
